Organism: Thauera phenylacetica B4P. Proteins placed by automatic annotation (unreviewed entries).

Sub-pathway: menaquinol from 1,4-dihydroxy-2-naphthoate
Step 2 of 2: demethylmenaquinone methyltransferase (EC 2.1.1.163); 2-methoxy-6-polyprenyl-1,4-benzoquinol methylase (EC 2.1.1.201). Genes: ubiE (C667_12373, N6ZQD7), ubiE (C667_11754, N6ZRC6)
  a 2-demethylmenaquinol + S-adenosyl-L-methionine = a menaquinol + S-adenosyl-L-homocysteine + H(+) [RHEA:42640]
  a 2-methoxy-6-(all-trans-polyprenyl)benzene-1,4-diol + S-adenosyl-L-methionine = a 5-methoxy-2-methyl-3-(all-trans-polyprenyl)benzene-1,4-diol + S-adenosyl-L-homocysteine + H(+) [RHEA:28286]

Not placed at a step:
Other members. Genes: C667_20469 (N6YUC4), C667_11809 (N6ZXP8)

Pathway: menaquinone biosynthesis (quinol/quinone metabolism) in Thauera phenylacetica B4P.
